# Fatty acid biosynthesis - Contarinia nasturtii (swede midge)
KEGG pathway cns00061
Organism: Contarinia nasturtii (swede midge) (Eukaryotes > Animals > Insects > Diptera)
Genes are placed on KEGG's reference pathway by orthology. The organism may not use every step.
Class: Metabolism > Lipid metabolism

Fatty acid biosynthesis, elongation (module M00083, complete in this genome):
1) Acetyl-[acyl-carrier protein] + Malonyl-[acyl-carrier protein] => Acetoacetyl-[acp]. Acetyl-[acyl-carrier protein] + Malonyl-[acyl-carrier protein] <=> Acetoacetyl-[acp] + CO2 + Acyl-carrier protein (R04355, EC 2.3.1.179, 2.3.1.85). Catalysed by fatty acid synthase, animal type: 116352489, 116344296, 116344424, 116337764, FASN3 (116348279), FASN1 (116340889), 116348400, 116348460, 116349479, 116351032, 116351271; 3-oxoacyl-[acyl-carrier-protein] synthase II: 116342328.
2) Acetoacetyl-[acp] <=> (3R)-3-Hydroxybutanoyl-[acyl-carrier protein]. (3R)-3-Hydroxybutanoyl-[acyl-carrier protein] + NADP+ <=> Acetoacetyl-[acp] + NADPH + H+ (R04533, EC 2.3.1.85). Catalysed by fatty acid synthase, animal type: 116352489, 116344296, 116344424, 116337764, FASN3, FASN1, 116348400, 116348460, 116349479, 116351032, 116351271.
3) (3R)-3-Hydroxybutanoyl-[acyl-carrier protein] <=> But-2-enoyl-[acyl-carrier protein]. (3R)-3-Hydroxybutanoyl-[acyl-carrier protein] <=> But-2-enoyl-[acyl-carrier protein] + H2O (R04428, EC 2.3.1.85). Catalysed by fatty acid synthase, animal type: 116352489, 116344296, 116344424, 116337764, FASN3, FASN1, 116348400, 116348460, 116349479, 116351032, 116351271.
4) But-2-enoyl-[acyl-carrier protein] <=> Butyryl-[acp]. Butyryl-[acp] + NADP+ <=> But-2-enoyl-[acyl-carrier protein] + NADPH + H+ (R04430, EC 2.3.1.85, 1.3.1.-). Catalysed by fatty acid synthase, animal type: 116352489, 116344296, 116344424, 116337764, FASN3, FASN1, 116348400, 116348460, 116349479, 116351032, 116351271; mitochondrial enoyl-[acyl-carrier protein] reductase / trans-2-enoyl-CoA reductase: 116342136.
5) Butyryl-[acp] + Malonyl-[acyl-carrier protein] => 3-Oxohexanoyl-[acp]. Butyryl-[acp] + Malonyl-[acyl-carrier protein] <=> 3-Oxohexanoyl-[acp] + CO2 + Acyl-carrier protein (R04952, EC 2.3.1.179, 2.3.1.85). Catalysed by fatty acid synthase, animal type: 116352489, 116344296, 116344424, 116337764, FASN3, FASN1, 116348400, 116348460, 116349479, 116351032, 116351271; 3-oxoacyl-[acyl-carrier-protein] synthase II: 116342328.
6) 3-Oxohexanoyl-[acp] <=> (3R)-3-Hydroxyhexanoyl-[acyl-carrier protein]. (3R)-3-Hydroxyhexanoyl-[acyl-carrier protein] + NADP+ <=> 3-Oxohexanoyl-[acp] + NADPH + H+ (R04953, EC 2.3.1.85). Catalysed by fatty acid synthase, animal type: 116352489, 116344296, 116344424, 116337764, FASN3, FASN1, 116348400, 116348460, 116349479, 116351032, 116351271.
7) (3R)-3-Hydroxyhexanoyl-[acyl-carrier protein] <=> trans-Hex-2-enoyl-[acp]. (3R)-3-Hydroxyhexanoyl-[acyl-carrier protein] <=> trans-Hex-2-enoyl-[acp] + H2O (R04954, EC 2.3.1.85). Catalysed by fatty acid synthase, animal type: 116352489, 116344296, 116344424, 116337764, FASN3, FASN1, 116348400, 116348460, 116349479, 116351032, 116351271.
8) trans-Hex-2-enoyl-[acp] <=> Hexanoyl-[acp]. Hexanoyl-[acp] + NADP+ <=> trans-Hex-2-enoyl-[acp] + NADPH + H+ (R04956, EC 2.3.1.85, 1.3.1.-). Catalysed by fatty acid synthase, animal type: 116352489, 116344296, 116344424, 116337764, FASN3, FASN1, 116348400, 116348460, 116349479, 116351032, 116351271; mitochondrial enoyl-[acyl-carrier protein] reductase / trans-2-enoyl-CoA reductase: 116342136.
9) Hexanoyl-[acp] + Malonyl-[acyl-carrier protein] => 3-Oxooctanoyl-[acp]. Hexanoyl-[acp] + Malonyl-[acyl-carrier protein] <=> 3-Oxooctanoyl-[acp] + CO2 + Acyl-carrier protein (R04957, EC 2.3.1.179, 2.3.1.85). Catalysed by fatty acid synthase, animal type: 116352489, 116344296, 116344424, 116337764, FASN3, FASN1, 116348400, 116348460, 116349479, 116351032, 116351271; 3-oxoacyl-[acyl-carrier-protein] synthase II: 116342328.
10) 3-Oxooctanoyl-[acp] <=> (3R)-3-Hydroxyoctanoyl-[acyl-carrier protein]. (3R)-3-Hydroxyoctanoyl-[acyl-carrier protein] + NADP+ <=> 3-Oxooctanoyl-[acp] + NADPH + H+ (R04536, EC 2.3.1.85). Catalysed by fatty acid synthase, animal type: 116352489, 116344296, 116344424, 116337764, FASN3, FASN1, 116348400, 116348460, 116349479, 116351032, 116351271.
11) (3R)-3-Hydroxyoctanoyl-[acyl-carrier protein] <=> trans-Oct-2-enoyl-[acp]. (3R)-3-Hydroxyoctanoyl-[acyl-carrier protein] <=> trans-Oct-2-enoyl-[acp] + H2O (R04537, EC 2.3.1.85). Catalysed by fatty acid synthase, animal type: 116352489, 116344296, 116344424, 116337764, FASN3, FASN1, 116348400, 116348460, 116349479, 116351032, 116351271.
12) trans-Oct-2-enoyl-[acp] <=> Octanoyl-[acp]. Octanoyl-[acp] + NADP+ <=> trans-Oct-2-enoyl-[acp] + NADPH + H+ (R04959, EC 2.3.1.85, 1.3.1.-). Catalysed by fatty acid synthase, animal type: 116352489, 116344296, 116344424, 116337764, FASN3, FASN1, 116348400, 116348460, 116349479, 116351032, 116351271; mitochondrial enoyl-[acyl-carrier protein] reductase / trans-2-enoyl-CoA reductase: 116342136.
13) Octanoyl-[acp] + Malonyl-[acyl-carrier protein] => 3-Oxodecanoyl-[acp]. Octanoyl-[acp] + Malonyl-[acyl-carrier protein] <=> 3-Oxodecanoyl-[acp] + CO2 + Acyl-carrier protein (R04960, EC 2.3.1.179, 2.3.1.85). Catalysed by fatty acid synthase, animal type: 116352489, 116344296, 116344424, 116337764, FASN3, FASN1, 116348400, 116348460, 116349479, 116351032, 116351271; 3-oxoacyl-[acyl-carrier-protein] synthase II: 116342328.
14) 3-Oxodecanoyl-[acp] <=> (3R)-3-Hydroxydecanoyl-[acyl-carrier protein]. (3R)-3-Hydroxydecanoyl-[acyl-carrier protein] + NADP+ <=> 3-Oxodecanoyl-[acp] + NADPH (R04534, EC 2.3.1.85). Catalysed by fatty acid synthase, animal type: 116352489, 116344296, 116344424, 116337764, FASN3, FASN1, 116348400, 116348460, 116349479, 116351032, 116351271.
15) (3R)-3-Hydroxydecanoyl-[acyl-carrier protein] <=> trans-Dec-2-enoyl-[acp]. (3R)-3-Hydroxydecanoyl-[acyl-carrier protein] <=> trans-Dec-2-enoyl-[acp] + H2O (R04535, EC 2.3.1.85). Catalysed by fatty acid synthase, animal type: 116352489, 116344296, 116344424, 116337764, FASN3, FASN1, 116348400, 116348460, 116349479, 116351032, 116351271.
16) trans-Dec-2-enoyl-[acp] <=> Decanoyl-[acp]. Decanoyl-[acp] + NADP+ <=> trans-Dec-2-enoyl-[acp] + NADPH + H+ (R04962, EC 2.3.1.85, 1.3.1.-). Catalysed by fatty acid synthase, animal type: 116352489, 116344296, 116344424, 116337764, FASN3, FASN1, 116348400, 116348460, 116349479, 116351032, 116351271; mitochondrial enoyl-[acyl-carrier protein] reductase / trans-2-enoyl-CoA reductase: 116342136.
17) Decanoyl-[acp] + Malonyl-[acyl-carrier protein] => 3-Oxododecanoyl-[acp]. Decanoyl-[acp] + Malonyl-[acyl-carrier protein] <=> 3-Oxododecanoyl-[acp] + CO2 + Acyl-carrier protein (R04963, EC 2.3.1.179, 2.3.1.85). Catalysed by fatty acid synthase, animal type: 116352489, 116344296, 116344424, 116337764, FASN3, FASN1, 116348400, 116348460, 116349479, 116351032, 116351271; 3-oxoacyl-[acyl-carrier-protein] synthase II: 116342328.
18) 3-Oxododecanoyl-[acp] <=> (3R)-3-Hydroxydodecanoyl-[acyl-carrier protein]. (3R)-3-Hydroxydodecanoyl-[acyl-carrier protein] + NADP+ <=> 3-Oxododecanoyl-[acp] + NADPH + H+ (R04964, EC 2.3.1.85). Catalysed by fatty acid synthase, animal type: 116352489, 116344296, 116344424, 116337764, FASN3, FASN1, 116348400, 116348460, 116349479, 116351032, 116351271.
19) (3R)-3-Hydroxydodecanoyl-[acyl-carrier protein] <=> trans-Dodec-2-enoyl-[acp]. (3R)-3-Hydroxydodecanoyl-[acyl-carrier protein] <=> trans-Dodec-2-enoyl-[acp] + H2O (R04965, EC 2.3.1.85). Catalysed by fatty acid synthase, animal type: 116352489, 116344296, 116344424, 116337764, FASN3, FASN1, 116348400, 116348460, 116349479, 116351032, 116351271.
20) trans-Dodec-2-enoyl-[acp] <=> Dodecanoyl-[acyl-carrier protein]. Dodecanoyl-[acyl-carrier protein] + NADP+ <=> trans-Dodec-2-enoyl-[acp] + NADPH + H+ (R04725, EC 2.3.1.85, 1.3.1.-). Catalysed by fatty acid synthase, animal type: 116352489, 116344296, 116344424, 116337764, FASN3, FASN1, 116348400, 116348460, 116349479, 116351032, 116351271; mitochondrial enoyl-[acyl-carrier protein] reductase / trans-2-enoyl-CoA reductase: 116342136.
21) Dodecanoyl-[acyl-carrier protein] + Malonyl-[acyl-carrier protein] => 3-Oxotetradecanoyl-[acp]. Dodecanoyl-[acyl-carrier protein] + Malonyl-[acyl-carrier protein] <=> 3-Oxotetradecanoyl-[acp] + CO2 + Acyl-carrier protein (R04726, EC 2.3.1.179, 2.3.1.85). Catalysed by fatty acid synthase, animal type: 116352489, 116344296, 116344424, 116337764, FASN3, FASN1, 116348400, 116348460, 116349479, 116351032, 116351271; 3-oxoacyl-[acyl-carrier-protein] synthase II: 116342328.
22) 3-Oxotetradecanoyl-[acp] <=> (3R)-3-Hydroxytetradecanoyl-[acyl-carrier protein]. (3R)-3-Hydroxytetradecanoyl-[acyl-carrier protein] + NADP+ <=> 3-Oxotetradecanoyl-[acp] + NADPH + H+ (R04566, EC 2.3.1.85). Catalysed by fatty acid synthase, animal type: 116352489, 116344296, 116344424, 116337764, FASN3, FASN1, 116348400, 116348460, 116349479, 116351032, 116351271.
23) (3R)-3-Hydroxytetradecanoyl-[acyl-carrier protein] <=> trans-Tetradec-2-enoyl-[acp]. (3R)-3-Hydroxytetradecanoyl-[acyl-carrier protein] <=> trans-Tetradec-2-enoyl-[acp] + H2O (R04568, EC 2.3.1.85). Catalysed by fatty acid synthase, animal type: 116352489, 116344296, 116344424, 116337764, FASN3, FASN1, 116348400, 116348460, 116349479, 116351032, 116351271.
24) trans-Tetradec-2-enoyl-[acp] <=> Tetradecanoyl-[acp]. Tetradecanoyl-[acp] + NADP+ <=> trans-Tetradec-2-enoyl-[acp] + NADPH + H+ (R04967, EC 2.3.1.85, 1.3.1.-). Catalysed by fatty acid synthase, animal type: 116352489, 116344296, 116344424, 116337764, FASN3, FASN1, 116348400, 116348460, 116349479, 116351032, 116351271; mitochondrial enoyl-[acyl-carrier protein] reductase / trans-2-enoyl-CoA reductase: 116342136.
25) Tetradecanoyl-[acp] + Malonyl-[acyl-carrier protein] => 3-Oxohexadecanoyl-[acp]. Tetradecanoyl-[acp] + Malonyl-[acyl-carrier protein] <=> 3-Oxohexadecanoyl-[acp] + CO2 + Acyl-carrier protein (R04968, EC 2.3.1.179, 2.3.1.85). Catalysed by fatty acid synthase, animal type: 116352489, 116344296, 116344424, 116337764, FASN3, FASN1, 116348400, 116348460, 116349479, 116351032, 116351271; 3-oxoacyl-[acyl-carrier-protein] synthase II: 116342328.
26) 3-Oxohexadecanoyl-[acp] <=> (3R)-3-Hydroxypalmitoyl-[acyl-carrier protein]. (3R)-3-Hydroxypalmitoyl-[acyl-carrier protein] + NADP+ <=> 3-Oxohexadecanoyl-[acp] + NADPH + H+ (R04543, EC 2.3.1.85). Catalysed by fatty acid synthase, animal type: 116352489, 116344296, 116344424, 116337764, FASN3, FASN1, 116348400, 116348460, 116349479, 116351032, 116351271.
27) (3R)-3-Hydroxypalmitoyl-[acyl-carrier protein] <=> trans-Hexadec-2-enoyl-[acp]. (3R)-3-Hydroxypalmitoyl-[acyl-carrier protein] <=> trans-Hexadec-2-enoyl-[acp] + H2O (R04544, EC 2.3.1.85). Catalysed by fatty acid synthase, animal type: 116352489, 116344296, 116344424, 116337764, FASN3, FASN1, 116348400, 116348460, 116349479, 116351032, 116351271.
28) trans-Hexadec-2-enoyl-[acp] <=> Hexadecanoyl-[acp]. Hexadecanoyl-[acp] + NADP+ <=> trans-Hexadec-2-enoyl-[acp] + NADPH + H+ (R04970, EC 2.3.1.85, 1.3.1.-). Catalysed by fatty acid synthase, animal type: 116352489, 116344296, 116344424, 116337764, FASN3, FASN1, 116348400, 116348460, 116349479, 116351032, 116351271; mitochondrial enoyl-[acyl-carrier protein] reductase / trans-2-enoyl-CoA reductase: 116342136.

Fatty acid biosynthesis, initiation (module M00082, complete in this genome):
1) Acetyl-CoA <=> Malonyl-CoA. ATP + Acetyl-CoA + HCO3- <=> ADP + Orthophosphate + Malonyl-CoA (R00742, EC 6.4.1.2). Catalysed by acetyl-CoA carboxylase / biotin carboxylase 1: ACC (116351081).
2) Malonyl-CoA => Malonyl-[acyl-carrier protein]. Malonyl-CoA + Acyl-carrier protein <=> CoA + Malonyl-[acyl-carrier protein] (R01626, EC 2.3.1.39, 2.3.1.85). Catalysed by [acyl-carrier-protein] S-malonyltransferase: 116337661, 116337665; fatty acid synthase, animal type: 116352489, 116344296, 116344424, 116337764, FASN3, FASN1, 116348400, 116348460, 116349479, 116351032, 116351271.
3) From the substrate of step 1: Acetyl-CoA => Acetyl-[acyl-carrier protein]. Acetyl-CoA + Acyl-carrier protein <=> CoA + Acetyl-[acyl-carrier protein] (R01624, EC 2.3.1.85). Catalysed by fatty acid synthase, animal type: 116352489, 116344296, 116344424, 116337764, FASN3, FASN1, 116348400, 116348460, 116349479, 116351032, 116351271.
4) Acetyl-[acyl-carrier protein] + Malonyl-[acyl-carrier protein] => Acetoacetyl-[acp]. Reaction R04355 (116352489, 116344296, 116344424, 116337764, FASN3, FASN1, 116348400, 116348460, 116349479, 116351032, 116351271, 116342328), as in step 1 of module M00083.

Further reactions:
Hexadecanoic acid => Palmitoyl-CoA. ATP + Hexadecanoic acid + CoA <=> AMP + Palmitoyl-CoA + Diphosphate (R01280, EC 6.2.1.3). Catalysed by long-chain-fatty-acid---CoA ligase: Acsl (116344976), 116346672, 116341526.
Acyl-[acyl-carrier protein] + Malonyl-[acyl-carrier protein] => 3-Oxoacyl-[acyl-carrier protein]. Acyl-[acyl-carrier protein] + Malonyl-[acyl-carrier protein] <=> 3-Oxoacyl-[acyl-carrier protein] + CO2 + Acyl-carrier protein (R02768, EC 2.3.1.179). Catalysed by 3-oxoacyl-[acyl-carrier-protein] synthase II: 116342328.
trans-2,3-Dehydroacyl-[acyl-carrier protein] <=> Acyl-[acyl-carrier protein]. Acyl-[acyl-carrier protein] + NADP+ <=> trans-2,3-Dehydroacyl-[acyl-carrier protein] + NADPH + H+ (R01404, EC 1.3.1.-). Catalysed by fatty acid synthase, animal type: 116352489, 116344296, 116344424, 116337764, FASN3, FASN1, 116348400, 116348460, 116349479, 116351032, 116351271; mitochondrial enoyl-[acyl-carrier protein] reductase / trans-2-enoyl-CoA reductase: 116342136.
Hexadecanoyl-[acp] + Malonyl-[acyl-carrier protein] => 3-Oxostearoyl-[acp]. Hexadecanoyl-[acp] + Malonyl-[acyl-carrier protein] <=> 3-Oxostearoyl-[acp] + Acyl-carrier protein + CO2 (R07762, EC 2.3.1.179). Catalysed by 3-oxoacyl-[acyl-carrier-protein] synthase II: 116342328.
Tetradecanoyl-[acp] => Tetradecanoic acid. Tetradecanoyl-[acp] + H2O <=> Acyl-carrier protein + Tetradecanoic acid (R08159, EC 3.1.2.14). Catalysed by fatty acid synthase, animal type: 116352489, 116344296, 116344424, 116337764, FASN3, FASN1, 116348400, 116348460, 116349479, 116351032, 116351271.
Hexadecanoyl-[acp] => Hexadecanoic acid. Hexadecanoyl-[acp] + H2O <=> Acyl-carrier protein + Hexadecanoic acid (R01706, EC 2.3.1.85). Catalysed by fatty acid synthase, animal type: 116352489, 116344296, 116344424, 116337764, FASN3, FASN1, 116348400, 116348460, 116349479, 116351032, 116351271.
Malonyl-CoA + Acetyl-CoA => Long-chain fatty acid. Acetyl-CoA + n Malonyl-CoA + 2n NADPH + 2n H+ <=> Long-chain fatty acid + n CO2 + 2n NADP+ + (n+1) CoA + n H2O (R05188, EC 2.3.1.85). Catalysed by fatty acid synthase, animal type: 116352489, 116344296, 116344424, 116337764, FASN3, FASN1, 116348400, 116348460, 116349479, 116351032, 116351271.
Long-chain fatty acid => Long-chain acyl-CoA. ATP + Long-chain fatty acid + CoA <=> AMP + Diphosphate + Long-chain acyl-CoA (R00390, EC 6.2.1.3). Catalysed by long-chain-fatty-acid---CoA ligase: Acsl, 116346672, 116341526.
Malonate => Malonyl-CoA. ATP + Malonate + CoA <=> AMP + Diphosphate + Malonyl-CoA (R12300, EC 6.2.1.76, 6.2.1.-). Catalysed by malonyl-CoA/methylmalonyl-CoA synthetase: Acsf3 (116340216).

Other genes on the map:
ND-ACP (116340173): acyl carrier protein, mitochondrial isoform X1 [K03955]
116338420: estradiol 17-beta-dehydrogenase 8 [K13370; EC 1.1.1.62, 1.1.1.239]

Modules complete in this genome:
beta-Oxidation, acyl-CoA synthesis (M00086)
Fatty acid biosynthesis, initiation (M00082)
Fatty acid biosynthesis, elongation (M00083)
